Gut microbiome atlas model msp_0470: Glycerophospholipid metabolism
Organism: unclassified Prevotellaceae (metagenomic species pangenome msp_0470)
11 reactions.
The model file names no subsystems; reactions are grouped by the subsystem or pathway that their identifiers have in BiGG, VMH, KEGG or MetaCyc, so a group may be only a fragment of its pathway.

reaction | equation | compartment | EC | gene rule | PMID
sn-Glycerol-3-phosphate:NAD+ 2-oxidoreductase | NADH + H+ + Glycerone-phosphate => NAD + Glycerol-3-phosphate | cytosol | 1.1.1.8, 1.1.1.94, 1.1.1.261 | - | -
CDPdiacylglycerol:sn-glycerol-3-phosphate 3-phosphatidyltransferase | Glycerol-3-phosphate + CDP-diacylglycerol => CMP + Phosphatidylglycerophosphate | cytosol | 2.7.8.5 | - | -
Phosphatidylglycerophosphate phosphohydrolase | H2O + Phosphatidylglycerophosphate => Phosphate + H+ + Phosphatidylglycerol | cytosol | 3.1.3.27 | - | -
cardiolipin synthase | 2 Phosphatidylglycerol <=> Glycerol + Cardiolipin | cytosol | 2.7.8.- | - | -
sn-Glycero-3-phosphocholine glycerophosphohydrolase | H2O + Glycerophosphocholine => Glycerol-3-phosphate + Choline | cytosol | 3.1.4.2, 3.1.4.46 | - | -
sn-Glycero-3-phosphoethanolamine glycerophosphohydrolase | H2O + Glycerophosphoethanolamine => Glycerol-3-phosphate + Aminoethanol | cytosol | 3.1.4.2, 3.1.4.46 | - | -
CTP:phosphatidate cytidyltransferase | CTP + 1,2-diacyl-sn-glycerol 3-phosphate <=> PPi + CDP-diacylglycerol | cytosol | 2.7.7.41 | - | -
Phsophatidyl-L-serine carboxy-lyase | H+ + ps_BS => CO2 + Phosphatidylethanolamine | cytosol | 4.1.1.65 | - | -
S-Adenosyl-L-methionine:ethanolamine-phosphate N-methyltransferase | S-Adenosyl-L-methionine + Phosphoethanolamine => S-Adenosyl-homocysteine + H+ + N-Methylethanolamine phosphate | cytosol | 2.1.1.103 | - | -
S-Adenosyl-L-methionine:phosphodimethylethanolamine | S-Adenosyl-homocysteine + H+ + Phosphocholine => S-Adenosyl-L-methionine + Phosphodimethylethanolamine | cytosol | 2.1.1.103 | - | -
S-Adenosyl-L-methionine:methylethanolamine phosphate | S-Adenosyl-L-methionine + N-Methylethanolamine phosphate => S-Adenosyl-homocysteine + H+ + Phosphodimethylethanolamine | cytosol | 2.1.1.103 | - | -